Proteasome - Tyto alba (Barn owl)
KEGG pathway tala03050
Organism: Tyto alba (Barn owl) (Eukaryotes > Animals > Birds > Strigiformes)
The steps and any description are KEGG's general ones. This genome's genes are matched to them by orthology.
Class: Genetic Information Processing > Folding, sorting and degradation

The proteasome is a protein-destroying apparatus involved in many essential cellular functions, such as regulation of cell cycle, cell differentiation, signal transduction pathways, antigen processing for appropriate immune responses, stress signaling, inflammatory responses, and apoptosis. It is capable of degrading a variety of cellular proteins in a rapid and timely fashion and most substrate proteins are modified by ubiquitin before their degradation by the proteasome. The proteasome is a large protein complex consisting of a proteolytic core called the 20S particle and ancillary factors that regulate its activity in various ways. The most common form is the 26S proteasome containing one 20S core particle and two 19S regulatory particles that enable the proteasome to degrade ubiquitinated proteins by an ATP-dependent mechanism. Another form is the immunoproteasome containing two 11S regulatory particles, PA28 alpha and PA28 beta, which are induced by interferon gamma under the conditions of intensified immune response. Other regulatory particles include PA28 gamma and PA200. Although PA28 gamma also belongs to a family of activators of the 20S proteasome, it is localized within the nucleus and forms a homoheptamer. PA28 gamma has been implicated in the regulation of cell cycle progression and apoptosis. PA200 has been identified as a large nuclear protein that stimulates proteasomal hydrolysis of peptides.

## Genes
* PSMD3 (116959494): 26S proteasome non-ATPase regulatory subunit 3 [K03033]
* PSMD9 (104365953): 26S proteasome non-ATPase regulatory subunit 9 [K06693]
* PSMD12 (104363106): 26S proteasome non-ATPase regulatory subunit 12 [K03035]
* PSMD11 (104361194): 26S proteasome non-ATPase regulatory subunit 11 [K03036]
* PSMD6 (104360628): 26S proteasome non-ATPase regulatory subunit 6 [K03037]
* PSMD7 (104355863): 26S proteasome non-ATPase regulatory subunit 7 [K03038]
* PSMD13 (104364024): 26S proteasome non-ATPase regulatory subunit 13 [K03039]
* PSMD14 (104356196): 26S proteasome non-ATPase regulatory subunit 14 [K03030]
* PSMD4 (104366036): 26S proteasome non-ATPase regulatory subunit 4 isoform X1 [K03029]
* 122152623: LOW QUALITY PROTEIN: 26S proteasome non-ATPase regulatory subunit 4-like [K03029]
* PSMD2 (104360514): 26S proteasome non-ATPase regulatory subunit 2 [K03028]
* PSMD1 (104368617): 26S proteasome non-ATPase regulatory subunit 1 [K03032]
* ADRM1 (104357111): proteasomal ubiquitin receptor ADRM1 isoform X1 [K06691]
* PSMC2 (104361538): 26S proteasome regulatory subunit 7 [K03061]
* PSMC1 (104363700): 26S proteasome regulatory subunit 4 isoform X1 [K03062]
* PSMC5 (116964962): 26S proteasome regulatory subunit 8 [K03066]
* PSMC6 (104361749): 26S proteasome regulatory subunit 10B [K03064]
* PSMC3 (104360768): 26S proteasome regulatory subunit 6A [K03065]
* PSMC4 (116960483): 26S proteasome regulatory subunit 6B [K03063]
* 104368572: proteasome activator complex subunit 3 [K06698]
* 122152831: proteasome activator complex subunit 3 [K06698]
* PSME4 (104366876): proteasome activator complex subunit 4 isoform X1 [K06699]
* PSMA6 (104367876): proteasome subunit alpha type-6 [K02730; EC 3.4.25.1]
* PSMA2 (104356143): proteasome subunit alpha type-2 [K02726; EC 3.4.25.1]
* PSMA4 (104356289): proteasome subunit alpha type-4 isoform X1 [K02728; EC 3.4.25.1]
* PSMA7 (104356395): proteasome subunit alpha type-7 [K02731; EC 3.4.25.1]
* PSMA5 (104369454): proteasome subunit alpha type-5 [K02729; EC 3.4.25.1]
* PSMA1 (104366023): proteasome subunit alpha type-1 [K02725; EC 3.4.25.1]
* PSMA3 (104356023): proteasome subunit alpha type-3 [K02727; EC 3.4.25.1]
* PSMB7 (104364613): proteasome subunit beta type-7 [K02739; EC 3.4.25.1]
* PSMB3 (104366809): proteasome subunit beta type-3 [K02735; EC 3.4.25.1]
* PSMB2 (104367678): proteasome subunit beta type-2 [K02734; EC 3.4.25.1]
* PSMB1 (104367645): proteasome subunit beta type-1 [K02732; EC 3.4.25.1]
* PSMB4 (116963305): proteasome subunit beta type-4 [K02736; EC 3.4.25.1]
* IFNG (104360421): interferon gamma [K04687]
* PSMF1 (104365565): proteasome inhibitor PI31 subunit [K06700]
* POMP (104361068): proteasome maturation protein [K11599]
